5-phospho-alpha-D-ribose 1-diphosphate biosynthesis in Streptococcus peroris ATCC 700780

Class: Metabolic intermediate biosynthesis. Proteins placed by automatic annotation (unreviewed entries).

Sub-pathway: 5-phospho-alpha-D-ribose 1-diphosphate from D-ribose 5-phosphate (route I)
Step 1 of 1: ribose-phosphate diphosphokinase (EC 2.7.6.1). Genes: prs (HMPREF9180_0011, E8K956), prs (HMPREF9180_0786, E8KBD1)
  D-ribose 5-phosphate + ATP = 5-phospho-alpha-D-ribose 1-diphosphate + AMP + H(+) [RHEA:15609]

Not placed at a step:
Member: phosphopentomutase (EC 5.4.2.7). Genes: deoB (HMPREF9180_1005, E8KC00)
  alpha-D-ribose 1-phosphate = D-ribose 5-phosphate [RHEA:18793]
  2-deoxy-alpha-D-ribose 1-phosphate = 2-deoxy-D-ribose 5-phosphate [RHEA:27658]
